Organism: Coffea canephora
Source: MapMan bin assignment (PLAZA 5.0)

Genes assigned to this bin (3):
- Cc04_g09030
- Cc06_g03590
- Cc09_g02820

MapMan bin: Protein translocation > mitochondrion > inner mitochondrion membrane TIM translocation system > component Pam18
Identifier: 23.2.3.2
Parent bin: Protein translocation > mitochondrion > inner mitochondrion membrane TIM translocation system
